A KEGG organism pathway
Organism: Tumebacillus algifaecis (Prokaryotes > Bacteria > Bacilli > Tumebacillus)
Genes are placed on KEGG's reference pathway by orthology. The organism may not use every step.

[Genes]
- CIG75_08170: hypothetical protein [K02455]
- CIG75_08175: hypothetical protein [K02456]
- CIG75_08165: hypothetical protein [K02454; EC 7.4.2.8]
- secD (CIG75_06390): protein translocase subunit SecD [K03072]
- secF (CIG75_06395): protein translocase subunit SecF [K03074]
- secE (CIG75_19805): preprotein translocase subunit SecE [K03073]
- CIG75_17055: preprotein translocase subunit SecG [K03075]
- CIG75_19635: preprotein translocase subunit SecY [K03076]
- yajC (CIG75_06355): preprotein translocase subunit YajC [K03210]
- CIG75_00240: preprotein translocase YidC [K03217]
- CIG75_05070: hypothetical protein [K03217]
- CIG75_19500: preprotein translocase subunit SecA [K03070; EC 7.4.2.8]
- CIG75_12330: signal recognition particle-docking protein FtsY [K03110]
- CIG75_12320: signal recognition particle protein [K03106; EC 3.6.5.4]
- CIG75_18760: twin-arginine translocase TatA/TatE family subunit [K03116]
- CIG75_16035: twin-arginine translocase TatA/TatE family subunit [K03116]
- tatC (CIG75_18755): twin-arginine translocase subunit TatC [K03118]

This pathway is Bacterial secretion system - Tumebacillus algifaecis.
KEGG pathway tab03070
Class: Environmental Information Processing > Membrane transport
